Glycogen biosynthesis in Nannizzia gypsea CBS 118893

Class: Glycan biosynthesis. Proteins placed by automatic annotation (unreviewed entries).

Member: glycogen(starch) synthase (EC 2.4.1.11). Genes: MGYG_04277 (E4US15)
  [(1->4)-alpha-D-glucosyl](n) + UDP-alpha-D-glucose = [(1->4)-alpha-D-glucosyl](n+1) + UDP + H(+) [RHEA:18549]
Other members. Genes: MGYG_03797 (E4UTY7)
